RNA biosynthesis (part 1 of 2)
Aegilops tauschii, MapMan bin assignment (PLAZA 5.0)

Identifier: 15
Child terms with annotated genes: RNA biosynthesis > DNA-dependent RNA polymerase (Pol) complexes (39); RNA biosynthesis > RNA polymerase I-dependent transcription (8); RNA biosynthesis > RNA polymerase II-dependent transcription (169); RNA biosynthesis > RNA polymerase III-dependent transcription (21); RNA biosynthesis > transcriptional regulation (1841); RNA biosynthesis > organelle machinery (113)

RNA biosynthesis > DNA-dependent RNA polymerase (Pol) complexes (39):
AET7Gv20466600, AET2Gv20351900, AET5Gv21149400, AET5Gv20405800, AET2Gv20688600, AET6Gv20327300, AET7Gv21269900, AET6Gv20386500, AET2Gv20949100, AET6Gv20174500, AET2Gv21153900, AET7Gv20753400, AET1Gv20283200, AET1Gv20420300, AET3Gv20755300, AET1Gv20580000, AET2Gv20350800, AET1Gv20079700, AET4Gv20847700, AET1Gv20266300, AET4Gv20227100, AET1Gv20265500, AET1Gv20611200, AET5Gv20242800, AET2Gv20222300,
AET2Gv21296700, AET3Gv21011400, AET5Gv20626700, AET1Gv20280400, AET4Gv20273700, AET5Gv20355800, AET7Gv21031900, AET7Gv20800000, AET1Gv20265700, AET5Gv20319200, AET6Gv20721300, AET3Gv20773900, AET6Gv20159500, AET6Gv20118600

RNA biosynthesis > RNA polymerase I-dependent transcription (8):
- AET1Gv20555700
- AET3Gv20404000
- AET4Gv20390000
- AET4Gv20650000
- AET5Gv20929500
- AET6Gv20434300
- AET7Gv20553800
- AET7Gv21059900

RNA biosynthesis > RNA polymerase II-dependent transcription (169):
AET0Gv20022200, AET0Gv20156000, AET0Gv20170700, AET1Gv20012200, AET1Gv20050400, AET1Gv20053300, AET1Gv20195100, AET1Gv20218200, AET1Gv20238300, AET1Gv20287000, AET1Gv20329600, AET1Gv20339200, AET1Gv20344900, AET1Gv20352600, AET1Gv20440800, AET1Gv20510900, AET1Gv20545200, AET1Gv20555900, AET1Gv20556800, AET1Gv20593000, AET1Gv20594800, AET1Gv20597000, AET1Gv20691600, AET1Gv20726400, AET1Gv20734800,
AET1Gv20737400, AET1Gv20791600, AET1Gv21042200, AET2Gv20021100, AET2Gv20209200, AET2Gv20256800, AET2Gv20287800, AET2Gv20336900, AET2Gv20356400, AET2Gv20429300, AET2Gv20527500, AET2Gv20548400, AET2Gv20591400, AET2Gv20606600, AET2Gv20642900, AET2Gv20767300, AET2Gv20771400, AET2Gv20822100, AET2Gv20835000, AET2Gv20848800, AET2Gv21060800, AET2Gv21089300, AET2Gv21091900, AET2Gv21101600, AET2Gv21126600,
AET2Gv21137700, AET2Gv21237500, AET3Gv20019500, AET3Gv20034400, AET3Gv20045200, AET3Gv20086200, AET3Gv20145200, AET3Gv20157200, AET3Gv20282700, AET3Gv20410700, AET3Gv20573200, AET3Gv20590100, AET3Gv20633300, AET3Gv20642800, AET3Gv20648900, AET3Gv20720100, AET3Gv20754600, AET3Gv20816600, AET3Gv20828300, AET3Gv20830900, AET3Gv20863600, AET3Gv20916700, AET3Gv20919200, AET3Gv20930500, AET3Gv20932700,
AET3Gv20953300, AET3Gv20975300, AET3Gv20998300, AET3Gv21058800, AET3Gv21160800, AET3Gv21172000, AET3Gv21208300, AET3Gv21215500, AET3Gv21227900, AET4Gv20024700, AET4Gv20028200, AET4Gv20101300, AET4Gv20139500, AET4Gv20146500, AET4Gv20160300, AET4Gv20243400, AET4Gv20243700, AET4Gv20312600, AET4Gv20363800, AET4Gv20373800, AET4Gv20475700, AET4Gv20514400, AET4Gv20563200, AET4Gv20643000, AET4Gv20649500,
AET4Gv20710400, AET4Gv20836700, AET4Gv20845000, AET5Gv20073800, AET5Gv20204700, AET5Gv20209700, AET5Gv20263600, AET5Gv20288100, AET5Gv20299600, AET5Gv20384300, AET5Gv20436800, AET5Gv20445800, AET5Gv20447100, AET5Gv20506000, AET5Gv20508700, AET5Gv20528000, AET5Gv20641900, AET5Gv20649500, AET5Gv20657400, AET5Gv20678900, AET5Gv20729500, AET5Gv20732100, AET5Gv20745000, AET5Gv20763600, AET5Gv20826200,
AET5Gv20839700, AET5Gv20877100, AET5Gv20907500, AET5Gv20914000, AET5Gv21009600, AET5Gv21010300, AET5Gv21088100, AET5Gv21116400, AET5Gv21189100, AET5Gv21216400, AET6Gv20137400, AET6Gv20210300, AET6Gv20411300, AET6Gv20436800, AET6Gv20453100, AET6Gv20616900, AET6Gv20632900, AET6Gv20660900, AET6Gv20737300, AET6Gv20788000, AET6Gv20800100, AET6Gv20863700, AET6Gv20927600, AET7Gv20045400, AET7Gv20087600,
AET7Gv20206700, AET7Gv20212700, AET7Gv20334400, AET7Gv20439600, AET7Gv20455600, AET7Gv20490600, AET7Gv20688900, AET7Gv20755800, AET7Gv20769900, AET7Gv20867100, AET7Gv20891300, AET7Gv21096400, AET7Gv21124200, AET7Gv21173400, AET7Gv21243400, AET7Gv21275300, AET7Gv21303100, AET7Gv21315100, AET7Gv21323900

RNA biosynthesis > RNA polymerase III-dependent transcription (21):
AET0Gv20170700 AET1Gv20135200 AET1Gv20253100 AET1Gv20749900 AET1Gv20906600 AET1Gv20936800 AET1Gv21006600 AET2Gv20356900 AET3Gv20230400 AET3Gv20644300 AET4Gv20024700 AET4Gv20147300 AET5Gv20073800 AET5Gv20894400 AET6Gv20109000 AET6Gv20523400 AET6Gv20609800 AET6Gv20813800 AET6Gv20929300 AET7Gv20836800 AET7Gv20922600

RNA biosynthesis > transcriptional regulation (1841):
AET0Gv20002000, AET0Gv20003800, AET0Gv20007100, AET0Gv20014000, AET0Gv20084400, AET0Gv20091300, AET0Gv20093100, AET0Gv20100400, AET0Gv20102900, AET0Gv20109800, AET0Gv20122000, AET0Gv20124400, AET0Gv20128400, AET0Gv20140100, AET0Gv20159300, AET1Gv20001900, AET1Gv20004400, AET1Gv20007900, AET1Gv20008400, AET1Gv20022600, AET1Gv20030900, AET1Gv20033700, AET1Gv20042700, AET1Gv20047400, AET1Gv20061500,
AET1Gv20061600, AET1Gv20088400, AET1Gv20088600, AET1Gv20088700, AET1Gv20098900, AET1Gv20104200, AET1Gv20104500, AET1Gv20114900, AET1Gv20131800, AET1Gv20143700, AET1Gv20146400, AET1Gv20148500, AET1Gv20151400, AET1Gv20153400, AET1Gv20153900, AET1Gv20169600, AET1Gv20185300, AET1Gv20185400, AET1Gv20185800, AET1Gv20191400, AET1Gv20192000, AET1Gv20195000, AET1Gv20197300, AET1Gv20204300, AET1Gv20205100,
AET1Gv20229700, AET1Gv20230200, AET1Gv20230500, AET1Gv20253300, AET1Gv20261200, AET1Gv20274600, AET1Gv20276000, AET1Gv20278600, AET1Gv20280500, AET1Gv20300200, AET1Gv20308000, AET1Gv20312700, AET1Gv20319500, AET1Gv20321100, AET1Gv20341600, AET1Gv20365500, AET1Gv20366600, AET1Gv20371400, AET1Gv20403600, AET1Gv20406400, AET1Gv20406900, AET1Gv20426900, AET1Gv20438500, AET1Gv20442100, AET1Gv20452300,
AET1Gv20482500, AET1Gv20485800, AET1Gv20487400, AET1Gv20492400, AET1Gv20493300, AET1Gv20496300, AET1Gv20500600, AET1Gv20502800, AET1Gv20503500, AET1Gv20510000, AET1Gv20514400, AET1Gv20514800, AET1Gv20516000, AET1Gv20517200, AET1Gv20531300, AET1Gv20533600, AET1Gv20536000, AET1Gv20537600, AET1Gv20544800, AET1Gv20547800, AET1Gv20548900, AET1Gv20550700, AET1Gv20553300, AET1Gv20553800, AET1Gv20554200,
AET1Gv20556300, AET1Gv20556600, AET1Gv20589000, AET1Gv20595700, AET1Gv20614600, AET1Gv20619300, AET1Gv20621400, AET1Gv20623900, AET1Gv20630100, AET1Gv20634200, AET1Gv20636300, AET1Gv20639800, AET1Gv20640900, AET1Gv20641500, AET1Gv20644200, AET1Gv20649700, AET1Gv20656700, AET1Gv20657500, AET1Gv20657700, AET1Gv20661900, AET1Gv20662700, AET1Gv20662800, AET1Gv20663100, AET1Gv20663200, AET1Gv20664600,
AET1Gv20665000, AET1Gv20669700, AET1Gv20675200, AET1Gv20675700, AET1Gv20680300, AET1Gv20684400, AET1Gv20690000, AET1Gv20693600, AET1Gv20706400, AET1Gv20709800, AET1Gv20715800, AET1Gv20717200, AET1Gv20717600, AET1Gv20717800, AET1Gv20717900, AET1Gv20720000, AET1Gv20722600, AET1Gv20726900, AET1Gv20729600, AET1Gv20731000, AET1Gv20732100, AET1Gv20735400, AET1Gv20739200, AET1Gv20747900, AET1Gv20748300,
AET1Gv20760500, AET1Gv20761300, AET1Gv20762600, AET1Gv20767000, AET1Gv20769300, AET1Gv20790700, AET1Gv20794000, AET1Gv20794200, AET1Gv20794600, AET1Gv20794700, AET1Gv20795000, AET1Gv20797000, AET1Gv20801400, AET1Gv20802600, AET1Gv20805000, AET1Gv20805200, AET1Gv20805700, AET1Gv20806400, AET1Gv20807200, AET1Gv20812200, AET1Gv20813000, AET1Gv20813100, AET1Gv20814200, AET1Gv20817600, AET1Gv20831500,
AET1Gv20847900, AET1Gv20848100, AET1Gv20851900, AET1Gv20865000, AET1Gv20865900, AET1Gv20866400, AET1Gv20866800, AET1Gv20882300, AET1Gv20882400, AET1Gv20882500, AET1Gv20891900, AET1Gv20892000, AET1Gv20892200, AET1Gv20896200, AET1Gv20896300, AET1Gv20896600, AET1Gv20896800, AET1Gv20897500, AET1Gv20898700, AET1Gv20904100, AET1Gv20911600, AET1Gv20923300, AET1Gv20928800, AET1Gv20937200, AET1Gv20937700,
AET1Gv20942800, AET1Gv20943100, AET1Gv20943300, AET1Gv20950700, AET1Gv20953700, AET1Gv20957500, AET1Gv20968000, AET1Gv20968100, AET1Gv20968200, AET1Gv20968300, AET1Gv20968500, AET1Gv20968700, AET1Gv20971600, AET1Gv20975400, AET1Gv20977100, AET1Gv20977700, AET1Gv20978600, AET1Gv20980900, AET1Gv20984100, AET1Gv20985100, AET1Gv20992600, AET1Gv20993100, AET1Gv20993200, AET1Gv20993300, AET1Gv20993500,
AET1Gv20994100, AET1Gv20994200, AET1Gv20994300, AET1Gv20994400, AET1Gv20999800, AET1Gv21002200, AET1Gv21016700, AET1Gv21029100, AET1Gv21045100, AET1Gv21049100, AET2Gv20002500, AET2Gv20007100, AET2Gv20021700, AET2Gv20052300, AET2Gv20061000, AET2Gv20070600, AET2Gv20070700, AET2Gv20080900, AET2Gv20082900, AET2Gv20084200, AET2Gv20087000, AET2Gv20092100, AET2Gv20102100, AET2Gv20107400, AET2Gv20115800,
AET2Gv20127700, AET2Gv20160500, AET2Gv20168500, AET2Gv20170800, AET2Gv20188200, AET2Gv20189800, AET2Gv20190800, AET2Gv20192900, AET2Gv20195300, AET2Gv20199400, AET2Gv20200400, AET2Gv20201500, AET2Gv20201700, AET2Gv20201800, AET2Gv20202900, AET2Gv20203500, AET2Gv20204600, AET2Gv20204900, AET2Gv20206100, AET2Gv20211300, AET2Gv20211400, AET2Gv20212300, AET2Gv20212500, AET2Gv20213900, AET2Gv20220500,
AET2Gv20230600, AET2Gv20232900, AET2Gv20239500, AET2Gv20243600, AET2Gv20244100, AET2Gv20247400, AET2Gv20252000, AET2Gv20254200, AET2Gv20265400, AET2Gv20271300, AET2Gv20280900, AET2Gv20285200, AET2Gv20286300, AET2Gv20290600, AET2Gv20291500, AET2Gv20294700, AET2Gv20300000, AET2Gv20300800, AET2Gv20311600, AET2Gv20313900, AET2Gv20314200, AET2Gv20326500, AET2Gv20327100, AET2Gv20329900, AET2Gv20330900,
AET2Gv20331800, AET2Gv20334900, AET2Gv20338100, AET2Gv20351700, AET2Gv20352600, AET2Gv20359000, AET2Gv20361100, AET2Gv20363000, AET2Gv20376000, AET2Gv20379300, AET2Gv20381600, AET2Gv20385100, AET2Gv20385300, AET2Gv20385800, AET2Gv20386200, AET2Gv20387600, AET2Gv20388800, AET2Gv20389900, AET2Gv20398400, AET2Gv20398900, AET2Gv20401000, AET2Gv20401500, AET2Gv20401700, AET2Gv20403100, AET2Gv20403300,
AET2Gv20407300, AET2Gv20422100, AET2Gv20423400, AET2Gv20429400, AET2Gv20431000, AET2Gv20431200, AET2Gv20435900, AET2Gv20447400, AET2Gv20456600, AET2Gv20458400, AET2Gv20483700, AET2Gv20486300, AET2Gv20502300, AET2Gv20509100, AET2Gv20530300, AET2Gv20535100, AET2Gv20538200, AET2Gv20545900, AET2Gv20547400, AET2Gv20560700, AET2Gv20566900, AET2Gv20573300, AET2Gv20578200, AET2Gv20579100, AET2Gv20584400,
AET2Gv20587900, AET2Gv20588900, AET2Gv20590100, AET2Gv20600900, AET2Gv20607400, AET2Gv20610300, AET2Gv20611200, AET2Gv20623300, AET2Gv20624800, AET2Gv20637100, AET2Gv20641600, AET2Gv20642800, AET2Gv20653700, AET2Gv20656500, AET2Gv20661100, AET2Gv20662300, AET2Gv20664300, AET2Gv20672500, AET2Gv20673700, AET2Gv20684500, AET2Gv20688300, AET2Gv20690800, AET2Gv20700200, AET2Gv20703000, AET2Gv20705100,
AET2Gv20707400, AET2Gv20709900, AET2Gv20712400, AET2Gv20716700, AET2Gv20729900, AET2Gv20737000, AET2Gv20737200, AET2Gv20737400, AET2Gv20741200, AET2Gv20749000, AET2Gv20750900, AET2Gv20755400, AET2Gv20755800, AET2Gv20756000, AET2Gv20756100, AET2Gv20756400, AET2Gv20757800, AET2Gv20759500, AET2Gv20760000, AET2Gv20760100, AET2Gv20761000, AET2Gv20763200, AET2Gv20774300, AET2Gv20779000, AET2Gv20784600,
AET2Gv20785300, AET2Gv20790500, AET2Gv20791400, AET2Gv20794300, AET2Gv20806200, AET2Gv20809300, AET2Gv20810400, AET2Gv20819000, AET2Gv20819300, AET2Gv20829400, AET2Gv20829600, AET2Gv20830100, AET2Gv20830500, AET2Gv20830800, AET2Gv20835900, AET2Gv20836200, AET2Gv20840500, AET2Gv20849000, AET2Gv20850700, AET2Gv20852400, AET2Gv20853000, AET2Gv20855700, AET2Gv20860100, AET2Gv20860200, AET2Gv20863900,
AET2Gv20865800, AET2Gv20866200, AET2Gv20868600, AET2Gv20869300, AET2Gv20874800, AET2Gv20875900, AET2Gv20877800, AET2Gv20880200, AET2Gv20881000, AET2Gv20882500, AET2Gv20884900, AET2Gv20886700, AET2Gv20889100, AET2Gv20892300, AET2Gv20893200, AET2Gv20893800, AET2Gv20895700, AET2Gv20898100, AET2Gv20898300, AET2Gv20914700, AET2Gv20914800, AET2Gv20915400, AET2Gv20918800, AET2Gv20918900, AET2Gv20919000,
AET2Gv20919700, AET2Gv20921800, AET2Gv20921900, AET2Gv20922100, AET2Gv20925600, AET2Gv20930900, AET2Gv20942000, AET2Gv20945400, AET2Gv20957400, AET2Gv20964200, AET2Gv20968500, AET2Gv20978400, AET2Gv20979500, AET2Gv20979900, AET2Gv20983400, AET2Gv20987600, AET2Gv20989500, AET2Gv20991000, AET2Gv20993500, AET2Gv20994900, AET2Gv21009300, AET2Gv21014700, AET2Gv21015300, AET2Gv21017400, AET2Gv21019800,
AET2Gv21022800, AET2Gv21031100, AET2Gv21031600, AET2Gv21041100, AET2Gv21047800, AET2Gv21069800, AET2Gv21076200, AET2Gv21076400, AET2Gv21079000, AET2Gv21082200, AET2Gv21082400, AET2Gv21082600, AET2Gv21084300, AET2Gv21091100, AET2Gv21091600, AET2Gv21097100, AET2Gv21101100, AET2Gv21102800, AET2Gv21103800, AET2Gv21105400, AET2Gv21111100, AET2Gv21113400, AET2Gv21114900, AET2Gv21131600, AET2Gv21131900,
AET2Gv21132700, AET2Gv21135500, AET2Gv21146800, AET2Gv21149400, AET2Gv21163500, AET2Gv21165200, AET2Gv21173100, AET2Gv21175600, AET2Gv21175700, AET2Gv21179600, AET2Gv21197800, AET2Gv21198500, AET2Gv21218600, AET2Gv21226600, AET2Gv21226700, AET2Gv21232900, AET2Gv21233100, AET2Gv21233200, AET2Gv21249400, AET2Gv21249500, AET2Gv21275000, AET2Gv21281800, AET2Gv21285600, AET2Gv21286200, AET2Gv21288500,
AET2Gv21289000, AET2Gv21289100, AET2Gv21290100, AET2Gv21305000, AET2Gv21305100, AET2Gv21307600, AET2Gv21309300, AET2Gv21310500, AET3Gv20004800, AET3Gv20004900, AET3Gv20005300, AET3Gv20007100, AET3Gv20009400, AET3Gv20014400, AET3Gv20034000, AET3Gv20038400, AET3Gv20055500, AET3Gv20057800, AET3Gv20058200, AET3Gv20069200, AET3Gv20072900, AET3Gv20076800, AET3Gv20085900, AET3Gv20117800, AET3Gv20118000,
AET3Gv20118400, AET3Gv20121500, AET3Gv20151700, AET3Gv20155300, AET3Gv20162600, AET3Gv20171500, AET3Gv20171700, AET3Gv20171800, AET3Gv20172300, AET3Gv20189500, AET3Gv20199900, AET3Gv20202400, AET3Gv20204200, AET3Gv20222500, AET3Gv20225700, AET3Gv20226900, AET3Gv20227800, AET3Gv20229400, AET3Gv20230700, AET3Gv20233600, AET3Gv20234600, AET3Gv20235400, AET3Gv20236200, AET3Gv20236800, AET3Gv20239400,
AET3Gv20239900, AET3Gv20244700, AET3Gv20244800, AET3Gv20251000, AET3Gv20253800, AET3Gv20255300, AET3Gv20256500, AET3Gv20263100, AET3Gv20268600, AET3Gv20270400, AET3Gv20271200, AET3Gv20271400, AET3Gv20281900, AET3Gv20290700, AET3Gv20294500, AET3Gv20297000, AET3Gv20298900, AET3Gv20299500, AET3Gv20300900, AET3Gv20302000, AET3Gv20303300, AET3Gv20303600, AET3Gv20315400, AET3Gv20316100, AET3Gv20317800,
AET3Gv20328300, AET3Gv20330000, AET3Gv20335100, AET3Gv20336100, AET3Gv20344300, AET3Gv20347500, AET3Gv20350700, AET3Gv20357900, AET3Gv20358000, AET3Gv20360600, AET3Gv20362500, AET3Gv20363200, AET3Gv20369300, AET3Gv20377900, AET3Gv20381700, AET3Gv20382100, AET3Gv20382800, AET3Gv20384600, AET3Gv20386000, AET3Gv20386200, AET3Gv20391200, AET3Gv20392100, AET3Gv20401100, AET3Gv20402500, AET3Gv20408000,
AET3Gv20421600, AET3Gv20424500, AET3Gv20428200, AET3Gv20431600, AET3Gv20482900, AET3Gv20506700, AET3Gv20509100, AET3Gv20509600, AET3Gv20511100, AET3Gv20513100, AET3Gv20520200, AET3Gv20531500, AET3Gv20536000, AET3Gv20536200, AET3Gv20545900, AET3Gv20554200, AET3Gv20555100, AET3Gv20556700, AET3Gv20561600, AET3Gv20561800, AET3Gv20562600, AET3Gv20562700, AET3Gv20567400, AET3Gv20571400, AET3Gv20581300,
AET3Gv20582100, AET3Gv20583200, AET3Gv20586700, AET3Gv20586800, AET3Gv20590700, AET3Gv20598500, AET3Gv20600800, AET3Gv20605500, AET3Gv20607000, AET3Gv20612800, AET3Gv20615200, AET3Gv20617100, AET3Gv20617200, AET3Gv20620500, AET3Gv20625600, AET3Gv20630400, AET3Gv20638700, AET3Gv20646100, AET3Gv20646300, AET3Gv20647100, AET3Gv20648500, AET3Gv20649300, AET3Gv20650300, AET3Gv20652800, AET3Gv20653100,
AET3Gv20657900, AET3Gv20669400, AET3Gv20670000, AET3Gv20671200, AET3Gv20676100, AET3Gv20678800, AET3Gv20683500, AET3Gv20684200, AET3Gv20687800, AET3Gv20688500, AET3Gv20689200, AET3Gv20692600, AET3Gv20697000, AET3Gv20699400, AET3Gv20701000, AET3Gv20701900, AET3Gv20706100, AET3Gv20710700, AET3Gv20717100, AET3Gv20720500, AET3Gv20734300, AET3Gv20741800, AET3Gv20745900, AET3Gv20746700, AET3Gv20751900,
AET3Gv20757200, AET3Gv20761100, AET3Gv20763000, AET3Gv20768900, AET3Gv20773400, AET3Gv20776400, AET3Gv20776500, AET3Gv20777400, AET3Gv20777500, AET3Gv20777800, AET3Gv20781200, AET3Gv20783000, AET3Gv20784500, AET3Gv20788900, AET3Gv20793700, AET3Gv20799300, AET3Gv20799400, AET3Gv20799900, AET3Gv20800300, AET3Gv20802200, AET3Gv20805900, AET3Gv20808000, AET3Gv20808100, AET3Gv20809900, AET3Gv20811000,
AET3Gv20818000, AET3Gv20820500, AET3Gv20823800, AET3Gv20824700, AET3Gv20831600, AET3Gv20831700, AET3Gv20832500, AET3Gv20832700, AET3Gv20833800, AET3Gv20836900, AET3Gv20837100, AET3Gv20837600, AET3Gv20837800, AET3Gv20841800, AET3Gv20843300, AET3Gv20844200, AET3Gv20844700, AET3Gv20846200, AET3Gv20850900, AET3Gv20862100, AET3Gv20863400, AET3Gv20867800, AET3Gv20872500, AET3Gv20872800, AET3Gv20873700,
AET3Gv20874200, AET3Gv20874400, AET3Gv20879000, AET3Gv20879600, AET3Gv20881200, AET3Gv20897300, AET3Gv20899400, AET3Gv20903400, AET3Gv20906800, AET3Gv20907900, AET3Gv20908900, AET3Gv20912200, AET3Gv20919000, AET3Gv20921100, AET3Gv20932500, AET3Gv20933000, AET3Gv20938900, AET3Gv20943600, AET3Gv20958400, AET3Gv20960100, AET3Gv20960700, AET3Gv20963100, AET3Gv20965000, AET3Gv20965200, AET3Gv20969100,
AET3Gv20974600, AET3Gv20975700, AET3Gv20977300, AET3Gv20979200, AET3Gv20979600, AET3Gv20980600, AET3Gv20992000, AET3Gv20994900, AET3Gv21002700, AET3Gv21009900, AET3Gv21010300, AET3Gv21015000, AET3Gv21015200, AET3Gv21015300, AET3Gv21026100, AET3Gv21058700, AET3Gv21067400, AET3Gv21100400, AET3Gv21102300, AET3Gv21108800, AET3Gv21108900, AET3Gv21109100, AET3Gv21110100, AET3Gv21117800, AET3Gv21120300,
AET3Gv21141900, AET3Gv21142300, AET3Gv21143700, AET3Gv21145200, AET3Gv21147300, AET3Gv21159700, AET3Gv21160000, AET3Gv21160300, AET3Gv21185500, AET3Gv21234700, AET3Gv21242400, AET3Gv21242700, AET3Gv21248600, AET3Gv21257600, AET4Gv20001700, AET4Gv20002800, AET4Gv20004200, AET4Gv20005600, AET4Gv20022300, AET4Gv20024800, AET4Gv20025400, AET4Gv20031600, AET4Gv20032100, AET4Gv20032300, AET4Gv20032800,
AET4Gv20032900, AET4Gv20034000, AET4Gv20034600, AET4Gv20035500, AET4Gv20038200, AET4Gv20038300, AET4Gv20042400, AET4Gv20048600, AET4Gv20057800, AET4Gv20067900, AET4Gv20079600, AET4Gv20080100, AET4Gv20082700, AET4Gv20102100, AET4Gv20104500, AET4Gv20105300, AET4Gv20108900, AET4Gv20112600, AET4Gv20115500, AET4Gv20118400, AET4Gv20120200, AET4Gv20123000, AET4Gv20124900, AET4Gv20126200, AET4Gv20130100
